Protein lipoylation via endogenous pathway in Neorickettsia risticii str. Illinois

Class: Protein modification. Proteins placed by automatic annotation (unreviewed entries).

Sub-pathway: protein N(6)-(lipoyl)lysine from octanoyl-[acyl-carrier-protein]
Step 2 of 2: lipoyl synthase (EC 2.8.1.8). Genes: lipA (NRI_0316, C6V4I7)
  [[Fe-S] cluster scaffold protein carrying a second [4Fe-4S](2+) cluster] + N(6)-octanoyl-L-lysyl-[protein] + 2 oxidized [2Fe-2S]-[ferredoxin] + 2 S-adenosyl-L-methionine + 4 H(+) = [[Fe-S] cluster scaffold protein] + N(6)-[(R)-dihydrolipoyl]-L-lysyl-[protein] + 4 Fe(3+) + 2 hydrogen sulfide + 2 5'-deoxyadenosine + 2 L-methionine + 2 reduced [2Fe-2S]-[ferredoxin] [RHEA:16585]

Not placed at a step:
Other members. Genes: NRI_0095 (C6V3X6)
